# Clade-specific metabolism > Brassicaceae > glucosinolate biosynthesis > methylthioalkylmalate isomerase heterodimer > large subunit

Organism: Zoysia japonica ssp. nagirizaki
Source: MapMan bin assignment (PLAZA 5.0)

Genes assigned to this bin (1):
- Zjn_sc00152.1.g01010.1.sm.mkhc

Identifier: 30.1.1.3.1
Parent bin: Clade-specific metabolism > Brassicaceae > glucosinolate biosynthesis > methylthioalkylmalate isomerase heterodimer
